Valine, leucine and isoleucine degradation in Granulicella tundricola MP5ACTX9
Subsystem of EMBL GEMs Granulicella tundricola MP5ACTX9, a genome-scale metabolic model of Granulicella tundricola MP5ACTX9. It holds 5 reactions and 3 genes.
The model file names no subsystems; reactions are grouped by the subsystem or pathway that their identifiers have in BiGG, VMH, KEGG or MetaCyc, so a group may be only a fragment of its pathway.

- H2O + 2-Methylprop-2-enoyl-CoA => (S)-3-Hydroxyisobutyryl-CoA in the cytosol. 3-hydroxyacyl-CoA dehydratase (3-hydroxyisobutyryl-CoA) (mitochondria) (EC 4.2.1.17), no gene assigned.
- H2O + Trans-2-Methylbut-2-enoyl-CoA <=> (S)-3-Hydroxy-2-methylbutyryl-CoA in the cytosol. 2 Methylprop 2 enoyl CoA  2 Methylbut 2 enoyl CoA (EC 4.2.1.17), no gene assigned.
- NAD+ + (S)-3-Hydroxy-2-methylbutyryl-CoA <=> H+ + NADH + 2-Methyl-3-acetoacetyl-CoA in the cytosol. 3 hydroxyacyl CoA dehydrogenase  2 Methylacetoacetyl CoA (EC 1.1.1.35), encoded by WP_013580503.1.
- CoA + 2-Methyl-3-acetoacetyl-CoA => Acetyl-CoA + Propanoyl-CoA in the cytosol. 2-Methylacetyl-CoA thiolase (EC 2.3.1.9), encoded by WP_013579407.1 or WP_013580502.1.
- (S)-3-Methyl-2-oxopentanoate + CoA + NAD+ => CO2 + NADH + 2-Methylbutanoyl-CoA in the cytosol. 2-oxoisovalerate dehydrogenase (acylating; 3-methyl-2-oxopentanoate) (EC 1.2.1.25), no gene assigned.